# Eucgr.B03605 targets (part 3 of 3)

Organism: Eucalyptus grandis
Source: PlantRegMap
Method: promoter scan with the factor's binding motif, no further support

Genes with the motif in their promoter, continued:
Eucgr.H03207, Eucgr.H03220, Eucgr.H03223, Eucgr.H03228, Eucgr.H03229, Eucgr.H03230, Eucgr.H03262, Eucgr.H03264, Eucgr.H03266, Eucgr.H03272, Eucgr.H03273, Eucgr.H03284, Eucgr.H03302, Eucgr.H03306, Eucgr.H03316, Eucgr.H03319, Eucgr.H03321, Eucgr.H03352, Eucgr.H03356, Eucgr.H03357, Eucgr.H03359, Eucgr.H03362, Eucgr.H03367, Eucgr.H03378, Eucgr.H03379,
Eucgr.H03381, Eucgr.H03396, Eucgr.H03403, Eucgr.H03411, Eucgr.H03415, Eucgr.H03416, Eucgr.H03417, Eucgr.H03426, Eucgr.H03436, Eucgr.H03438, Eucgr.H03443, Eucgr.H03445, Eucgr.H03449, Eucgr.H03451, Eucgr.H03456, Eucgr.H03458, Eucgr.H03461, Eucgr.H03462, Eucgr.H03481, Eucgr.H03501, Eucgr.H03511, Eucgr.H03520, Eucgr.H03522, Eucgr.H03524, Eucgr.H03537,
Eucgr.H03552, Eucgr.H03572, Eucgr.H03585, Eucgr.H03603, Eucgr.H03638, Eucgr.H03651, Eucgr.H03674, Eucgr.H03681, Eucgr.H03698, Eucgr.H03708, Eucgr.H03711, Eucgr.H03801, Eucgr.H03855, Eucgr.H03858, Eucgr.H03862, Eucgr.H03874, Eucgr.H03875, Eucgr.H03879, Eucgr.H03880, Eucgr.H03881, Eucgr.H03883, Eucgr.H03885, Eucgr.H03886, Eucgr.H03914, Eucgr.H03931,
Eucgr.H03936, Eucgr.H03942, Eucgr.H03953, Eucgr.H03960, Eucgr.H03961, Eucgr.H03962, Eucgr.H04025, Eucgr.H04030, Eucgr.H04035, Eucgr.H04037, Eucgr.H04041, Eucgr.H04045, Eucgr.H04046, Eucgr.H04049, Eucgr.H04050, Eucgr.H04076, Eucgr.H04077, Eucgr.H04080, Eucgr.H04081, Eucgr.H04082, Eucgr.H04083, Eucgr.H04086, Eucgr.H04087, Eucgr.H04088, Eucgr.H04089,
Eucgr.H04107, Eucgr.H04108, Eucgr.H04109, Eucgr.H04110, Eucgr.H04131, Eucgr.H04137, Eucgr.H04148, Eucgr.H04160, Eucgr.H04185, Eucgr.H04186, Eucgr.H04212, Eucgr.H04213, Eucgr.H04217, Eucgr.H04227, Eucgr.H04243, Eucgr.H04255, Eucgr.H04325, Eucgr.H04334, Eucgr.H04380, Eucgr.H04384, Eucgr.H04386, Eucgr.H04389, Eucgr.H04420, Eucgr.H04421, Eucgr.H04432,
Eucgr.H04469, Eucgr.H04472, Eucgr.H04473, Eucgr.H04480, Eucgr.H04484, Eucgr.H04494, Eucgr.H04501, Eucgr.H04505, Eucgr.H04509, Eucgr.H04516, Eucgr.H04522, Eucgr.H04535, Eucgr.H04568, Eucgr.H04584, Eucgr.H04586, Eucgr.H04593, Eucgr.H04597, Eucgr.H04599, Eucgr.H04600, Eucgr.H04611, Eucgr.H04616, Eucgr.H04632, Eucgr.H04653, Eucgr.H04654, Eucgr.H04660,
Eucgr.H04661, Eucgr.H04666, Eucgr.H04672, Eucgr.H04673, Eucgr.H04690, Eucgr.H04696, Eucgr.H04698, Eucgr.H04712, Eucgr.H04722, Eucgr.H04723, Eucgr.H04724, Eucgr.H04725, Eucgr.H04728, Eucgr.H04733, Eucgr.H04746, Eucgr.H04748, Eucgr.H04750, Eucgr.H04766, Eucgr.H04779, Eucgr.H04780, Eucgr.H04781, Eucgr.H04806, Eucgr.H04812, Eucgr.H04823, Eucgr.H04829,
Eucgr.H04840, Eucgr.H04867, Eucgr.H04888, Eucgr.H04894, Eucgr.H04905, Eucgr.H04913, Eucgr.H04934, Eucgr.H04937, Eucgr.H04941, Eucgr.H04955, Eucgr.H04959, Eucgr.H04961, Eucgr.H04963, Eucgr.H04989, Eucgr.H05004, Eucgr.H05007, Eucgr.H05015, Eucgr.H05064, Eucgr.H05066, Eucgr.H05069, Eucgr.H05079, Eucgr.H05101, Eucgr.H05110, Eucgr.H05126, Eucgr.H05146,
Eucgr.I00006, Eucgr.I00009, Eucgr.I00019, Eucgr.I00024, Eucgr.I00037, Eucgr.I00050, Eucgr.I00051, Eucgr.I00054, Eucgr.I00055, Eucgr.I00057, Eucgr.I00066, Eucgr.I00068, Eucgr.I00088, Eucgr.I00092, Eucgr.I00093, Eucgr.I00116, Eucgr.I00130, Eucgr.I00150, Eucgr.I00156, Eucgr.I00158, Eucgr.I00179, Eucgr.I00183, Eucgr.I00194, Eucgr.I00199, Eucgr.I00201,
Eucgr.I00202, Eucgr.I00206, Eucgr.I00209, Eucgr.I00214, Eucgr.I00217, Eucgr.I00218, Eucgr.I00225, Eucgr.I00230, Eucgr.I00262, Eucgr.I00271, Eucgr.I00273, Eucgr.I00274, Eucgr.I00275, Eucgr.I00303, Eucgr.I00312, Eucgr.I00322, Eucgr.I00325, Eucgr.I00327, Eucgr.I00349, Eucgr.I00355, Eucgr.I00357, Eucgr.I00361, Eucgr.I00379, Eucgr.I00394, Eucgr.I00415,
Eucgr.I00441, Eucgr.I00444, Eucgr.I00452, Eucgr.I00476, Eucgr.I00512, Eucgr.I00526, Eucgr.I00528, Eucgr.I00536, Eucgr.I00544, Eucgr.I00553, Eucgr.I00555, Eucgr.I00558, Eucgr.I00561, Eucgr.I00562, Eucgr.I00588, Eucgr.I00601, Eucgr.I00604, Eucgr.I00610, Eucgr.I00624, Eucgr.I00677, Eucgr.I00708, Eucgr.I00721, Eucgr.I00723, Eucgr.I00731, Eucgr.I00741,
Eucgr.I00756, Eucgr.I00761, Eucgr.I00779, Eucgr.I00787, Eucgr.I00807, Eucgr.I00811, Eucgr.I00891, Eucgr.I00921, Eucgr.I00924, Eucgr.I00929, Eucgr.I00930, Eucgr.I00931, Eucgr.I00932, Eucgr.I00967, Eucgr.I00974, Eucgr.I00975, Eucgr.I00977, Eucgr.I01001, Eucgr.I01012, Eucgr.I01015, Eucgr.I01020, Eucgr.I01021, Eucgr.I01022, Eucgr.I01030, Eucgr.I01048,
Eucgr.I01065, Eucgr.I01084, Eucgr.I01088, Eucgr.I01095, Eucgr.I01102, Eucgr.I01129, Eucgr.I01130, Eucgr.I01133, Eucgr.I01146, Eucgr.I01149, Eucgr.I01160, Eucgr.I01162, Eucgr.I01166, Eucgr.I01169, Eucgr.I01178, Eucgr.I01181, Eucgr.I01182, Eucgr.I01191, Eucgr.I01198, Eucgr.I01202, Eucgr.I01219, Eucgr.I01228, Eucgr.I01233, Eucgr.I01239, Eucgr.I01241,
Eucgr.I01250, Eucgr.I01262, Eucgr.I01264, Eucgr.I01271, Eucgr.I01277, Eucgr.I01279, Eucgr.I01282, Eucgr.I01321, Eucgr.I01362, Eucgr.I01366, Eucgr.I01378, Eucgr.I01380, Eucgr.I01381, Eucgr.I01383, Eucgr.I01395, Eucgr.I01408, Eucgr.I01424, Eucgr.I01427, Eucgr.I01428, Eucgr.I01451, Eucgr.I01461, Eucgr.I01462, Eucgr.I01474, Eucgr.I01475, Eucgr.I01478,
Eucgr.I01480, Eucgr.I01530, Eucgr.I01543, Eucgr.I01544, Eucgr.I01545, Eucgr.I01546, Eucgr.I01547, Eucgr.I01574, Eucgr.I01593, Eucgr.I01598, Eucgr.I01604, Eucgr.I01612, Eucgr.I01613, Eucgr.I01615, Eucgr.I01619, Eucgr.I01633, Eucgr.I01652, Eucgr.I01653, Eucgr.I01670, Eucgr.I01672, Eucgr.I01697, Eucgr.I01706, Eucgr.I01708, Eucgr.I01724, Eucgr.I01725,
Eucgr.I01726, Eucgr.I01729, Eucgr.I01730, Eucgr.I01731, Eucgr.I01733, Eucgr.I01738, Eucgr.I01751, Eucgr.I01754, Eucgr.I01758, Eucgr.I01759, Eucgr.I01766, Eucgr.I01776, Eucgr.I01778, Eucgr.I01789, Eucgr.I01792, Eucgr.I01812, Eucgr.I01814, Eucgr.I01817, Eucgr.I01831, Eucgr.I01832, Eucgr.I01839, Eucgr.I01875, Eucgr.I01883, Eucgr.I01891, Eucgr.I01908,
Eucgr.I01920, Eucgr.I01931, Eucgr.I01939, Eucgr.I01955, Eucgr.I01959, Eucgr.I01968, Eucgr.I01972, Eucgr.I01995, Eucgr.I01996, Eucgr.I02004, Eucgr.I02025, Eucgr.I02041, Eucgr.I02048, Eucgr.I02058, Eucgr.I02064, Eucgr.I02071, Eucgr.I02080, Eucgr.I02081, Eucgr.I02082, Eucgr.I02089, Eucgr.I02094, Eucgr.I02096, Eucgr.I02097, Eucgr.I02110, Eucgr.I02115,
Eucgr.I02116, Eucgr.I02124, Eucgr.I02131, Eucgr.I02143, Eucgr.I02145, Eucgr.I02155, Eucgr.I02165, Eucgr.I02168, Eucgr.I02169, Eucgr.I02170, Eucgr.I02173, Eucgr.I02174, Eucgr.I02193, Eucgr.I02200, Eucgr.I02205, Eucgr.I02206, Eucgr.I02211, Eucgr.I02222, Eucgr.I02225, Eucgr.I02226, Eucgr.I02230, Eucgr.I02231, Eucgr.I02250, Eucgr.I02255, Eucgr.I02260,
Eucgr.I02269, Eucgr.I02272, Eucgr.I02284, Eucgr.I02295, Eucgr.I02300, Eucgr.I02302, Eucgr.I02303, Eucgr.I02311, Eucgr.I02313, Eucgr.I02322, Eucgr.I02329, Eucgr.I02336, Eucgr.I02354, Eucgr.I02360, Eucgr.I02362, Eucgr.I02367, Eucgr.I02373, Eucgr.I02379, Eucgr.I02404, Eucgr.I02410, Eucgr.I02432, Eucgr.I02443, Eucgr.I02445, Eucgr.I02450, Eucgr.I02451,
Eucgr.I02454, Eucgr.I02458, Eucgr.I02459, Eucgr.I02468, Eucgr.I02476, Eucgr.I02477, Eucgr.I02484, Eucgr.I02492, Eucgr.I02493, Eucgr.I02494, Eucgr.I02507, Eucgr.I02509, Eucgr.I02512, Eucgr.I02583, Eucgr.I02586, Eucgr.I02610, Eucgr.I02622, Eucgr.I02625, Eucgr.I02627, Eucgr.I02632, Eucgr.I02657, Eucgr.I02659, Eucgr.I02675, Eucgr.I02692, Eucgr.I02701,
Eucgr.I02702, Eucgr.I02717, Eucgr.I02719, Eucgr.I02721, Eucgr.I02730, Eucgr.I02732, Eucgr.I02740, Eucgr.I02741, Eucgr.I02760, Eucgr.I02764, Eucgr.I02771, Eucgr.I02775, Eucgr.I02786, Eucgr.I02788, Eucgr.I02789, Eucgr.I02792, Eucgr.I02793, Eucgr.I02805, Eucgr.J00011, Eucgr.J00013, Eucgr.J00043, Eucgr.J00044, Eucgr.J00052, Eucgr.J00070, Eucgr.J00091,
Eucgr.J00094, Eucgr.J00102, Eucgr.J00105, Eucgr.J00109, Eucgr.J00122, Eucgr.J00124, Eucgr.J00125, Eucgr.J00134, Eucgr.J00143, Eucgr.J00158, Eucgr.J00163, Eucgr.J00169, Eucgr.J00176, Eucgr.J00179, Eucgr.J00188, Eucgr.J00189, Eucgr.J00197, Eucgr.J00206, Eucgr.J00211, Eucgr.J00216, Eucgr.J00222, Eucgr.J00228, Eucgr.J00230, Eucgr.J00240, Eucgr.J00250,
Eucgr.J00270, Eucgr.J00271, Eucgr.J00281, Eucgr.J00282, Eucgr.J00294, Eucgr.J00298, Eucgr.J00299, Eucgr.J00315, Eucgr.J00322, Eucgr.J00323, Eucgr.J00336, Eucgr.J00346, Eucgr.J00350, Eucgr.J00363, Eucgr.J00386, Eucgr.J00411, Eucgr.J00417, Eucgr.J00424, Eucgr.J00429, Eucgr.J00436, Eucgr.J00445, Eucgr.J00446, Eucgr.J00447, Eucgr.J00449, Eucgr.J00450,
Eucgr.J00460, Eucgr.J00461, Eucgr.J00474, Eucgr.J00499, Eucgr.J00502, Eucgr.J00523, Eucgr.J00531, Eucgr.J00532, Eucgr.J00535, Eucgr.J00539, Eucgr.J00544, Eucgr.J00556, Eucgr.J00577, Eucgr.J00579, Eucgr.J00583, Eucgr.J00593, Eucgr.J00610, Eucgr.J00614, Eucgr.J00620, Eucgr.J00637, Eucgr.J00639, Eucgr.J00651, Eucgr.J00652, Eucgr.J00657, Eucgr.J00663,
Eucgr.J00671, Eucgr.J00673, Eucgr.J00689, Eucgr.J00691, Eucgr.J00693, Eucgr.J00702, Eucgr.J00715, Eucgr.J00717, Eucgr.J00726, Eucgr.J00728, Eucgr.J00732, Eucgr.J00734, Eucgr.J00737, Eucgr.J00742, Eucgr.J00747, Eucgr.J00760, Eucgr.J00766, Eucgr.J00767, Eucgr.J00769, Eucgr.J00771, Eucgr.J00777, Eucgr.J00778, Eucgr.J00780, Eucgr.J00782, Eucgr.J00794,
Eucgr.J00809, Eucgr.J00814, Eucgr.J00836, Eucgr.J00858, Eucgr.J00859, Eucgr.J00863, Eucgr.J00876, Eucgr.J00881, Eucgr.J00883, Eucgr.J00886, Eucgr.J00889, Eucgr.J00902, Eucgr.J00903, Eucgr.J00904, Eucgr.J00905, Eucgr.J00908, Eucgr.J00932, Eucgr.J00934, Eucgr.J00940, Eucgr.J00944, Eucgr.J00945, Eucgr.J00958, Eucgr.J00960, Eucgr.J00963, Eucgr.J00964,
Eucgr.J00973, Eucgr.J00979, Eucgr.J00986, Eucgr.J00989, Eucgr.J00992, Eucgr.J00993, Eucgr.J01002, Eucgr.J01025, Eucgr.J01026, Eucgr.J01030, Eucgr.J01034, Eucgr.J01049, Eucgr.J01050, Eucgr.J01054, Eucgr.J01063, Eucgr.J01066, Eucgr.J01076, Eucgr.J01118, Eucgr.J01119, Eucgr.J01121, Eucgr.J01125, Eucgr.J01130, Eucgr.J01141, Eucgr.J01148, Eucgr.J01149,
Eucgr.J01156, Eucgr.J01168, Eucgr.J01170, Eucgr.J01173, Eucgr.J01178, Eucgr.J01181, Eucgr.J01182, Eucgr.J01185, Eucgr.J01209, Eucgr.J01223, Eucgr.J01243, Eucgr.J01244, Eucgr.J01252, Eucgr.J01261, Eucgr.J01262, Eucgr.J01273, Eucgr.J01293, Eucgr.J01308, Eucgr.J01320, Eucgr.J01324, Eucgr.J01337, Eucgr.J01374, Eucgr.J01375, Eucgr.J01380, Eucgr.J01410,
Eucgr.J01430, Eucgr.J01432, Eucgr.J01448, Eucgr.J01456, Eucgr.J01460, Eucgr.J01485, Eucgr.J01514, Eucgr.J01547, Eucgr.J01552, Eucgr.J01564, Eucgr.J01568, Eucgr.J01570, Eucgr.J01575, Eucgr.J01577, Eucgr.J01579, Eucgr.J01587, Eucgr.J01604, Eucgr.J01624, Eucgr.J01641, Eucgr.J01643, Eucgr.J01649, Eucgr.J01659, Eucgr.J01694, Eucgr.J01700, Eucgr.J01710,
Eucgr.J01712, Eucgr.J01714, Eucgr.J01722, Eucgr.J01723, Eucgr.J01726, Eucgr.J01727, Eucgr.J01746, Eucgr.J01747, Eucgr.J01753, Eucgr.J01768, Eucgr.J01778, Eucgr.J01781, Eucgr.J01789, Eucgr.J01792, Eucgr.J01800, Eucgr.J01804, Eucgr.J01817, Eucgr.J01823, Eucgr.J01828, Eucgr.J01830, Eucgr.J01832, Eucgr.J01833, Eucgr.J01836, Eucgr.J01846, Eucgr.J01848,
Eucgr.J01849, Eucgr.J01851, Eucgr.J01852, Eucgr.J01862, Eucgr.J01864, Eucgr.J01867, Eucgr.J01871, Eucgr.J01882, Eucgr.J01890, Eucgr.J01896, Eucgr.J01905, Eucgr.J01906, Eucgr.J01907, Eucgr.J01909, Eucgr.J01914, Eucgr.J01916, Eucgr.J01918, Eucgr.J01936, Eucgr.J01937, Eucgr.J01938, Eucgr.J01939, Eucgr.J01942, Eucgr.J01943, Eucgr.J01945, Eucgr.J01946,
Eucgr.J01955, Eucgr.J01960, Eucgr.J01973, Eucgr.J02036, Eucgr.J02042, Eucgr.J02045, Eucgr.J02052, Eucgr.J02061, Eucgr.J02064, Eucgr.J02078, Eucgr.J02081, Eucgr.J02085, Eucgr.J02112, Eucgr.J02121, Eucgr.J02127, Eucgr.J02136, Eucgr.J02137, Eucgr.J02166, Eucgr.J02173, Eucgr.J02178, Eucgr.J02179, Eucgr.J02184, Eucgr.J02193, Eucgr.J02194, Eucgr.J02196,
Eucgr.J02221, Eucgr.J02223, Eucgr.J02224, Eucgr.J02230, Eucgr.J02238, Eucgr.J02239, Eucgr.J02249, Eucgr.J02250, Eucgr.J02253, Eucgr.J02260, Eucgr.J02265, Eucgr.J02276, Eucgr.J02281, Eucgr.J02286, Eucgr.J02288, Eucgr.J02293, Eucgr.J02294, Eucgr.J02300, Eucgr.J02317, Eucgr.J02331, Eucgr.J02353, Eucgr.J02391, Eucgr.J02392, Eucgr.J02394, Eucgr.J02407,
Eucgr.J02424, Eucgr.J02425, Eucgr.J02448, Eucgr.J02455, Eucgr.J02462, Eucgr.J02471, Eucgr.J02473, Eucgr.J02478, Eucgr.J02504, Eucgr.J02506, Eucgr.J02508, Eucgr.J02522, Eucgr.J02524, Eucgr.J02525, Eucgr.J02540, Eucgr.J02545, Eucgr.J02563, Eucgr.J02583, Eucgr.J02590, Eucgr.J02598, Eucgr.J02602, Eucgr.J02604, Eucgr.J02606, Eucgr.J02608, Eucgr.J02609,
Eucgr.J02610, Eucgr.J02612, Eucgr.J02613, Eucgr.J02634, Eucgr.J02661, Eucgr.J02662, Eucgr.J02671, Eucgr.J02757, Eucgr.J02808, Eucgr.J02821, Eucgr.J02839, Eucgr.J02841, Eucgr.J02850, Eucgr.J02890, Eucgr.J02891, Eucgr.J02895, Eucgr.J02936, Eucgr.J02937, Eucgr.J02949, Eucgr.J02950, Eucgr.J02958, Eucgr.J02967, Eucgr.J02971, Eucgr.J02973, Eucgr.J02974,
Eucgr.J02975, Eucgr.J02976, Eucgr.J02985, Eucgr.J02987, Eucgr.J02988, Eucgr.J03007, Eucgr.J03011, Eucgr.J03015, Eucgr.J03028, Eucgr.J03035, Eucgr.J03040, Eucgr.J03048, Eucgr.J03058, Eucgr.J03059, Eucgr.J03067, Eucgr.J03076, Eucgr.J03080, Eucgr.J03082, Eucgr.J03099, Eucgr.J03100, Eucgr.J03118, Eucgr.J03141, Eucgr.J03179, Eucgr.J03180, Eucgr.J03199,
Eucgr.K00016, Eucgr.K00046, Eucgr.K00047, Eucgr.K00065, Eucgr.K00067, Eucgr.K00069, Eucgr.K00082, Eucgr.K00083, Eucgr.K00094, Eucgr.K00096, Eucgr.K00117, Eucgr.K00166, Eucgr.K00169, Eucgr.K00171, Eucgr.K00176, Eucgr.K00180, Eucgr.K00186, Eucgr.K00223, Eucgr.K00224, Eucgr.K00225, Eucgr.K00227, Eucgr.K00230, Eucgr.K00235, Eucgr.K00243, Eucgr.K00248,
Eucgr.K00255, Eucgr.K00263, Eucgr.K00287, Eucgr.K00301, Eucgr.K00315, Eucgr.K00316, Eucgr.K00319, Eucgr.K00320, Eucgr.K00324, Eucgr.K00326, Eucgr.K00335, Eucgr.K00340, Eucgr.K00371, Eucgr.K00382, Eucgr.K00390, Eucgr.K00402, Eucgr.K00412, Eucgr.K00421, Eucgr.K00446, Eucgr.K00453, Eucgr.K00454, Eucgr.K00455, Eucgr.K00457, Eucgr.K00480, Eucgr.K00540,
Eucgr.K00546, Eucgr.K00550, Eucgr.K00558, Eucgr.K00574, Eucgr.K00579, Eucgr.K00594, Eucgr.K00595, Eucgr.K00656, Eucgr.K00657, Eucgr.K00667, Eucgr.K00670, Eucgr.K00713, Eucgr.K00725, Eucgr.K00726, Eucgr.K00728, Eucgr.K00730, Eucgr.K00734, Eucgr.K00737, Eucgr.K00757, Eucgr.K00758, Eucgr.K00763, Eucgr.K00865, Eucgr.K00875, Eucgr.K00877, Eucgr.K00879,
Eucgr.K00881, Eucgr.K00884, Eucgr.K00895, Eucgr.K00906, Eucgr.K00909, Eucgr.K00932, Eucgr.K00933, Eucgr.K00934, Eucgr.K00939, Eucgr.K00944, Eucgr.K00945, Eucgr.K01006, Eucgr.K01027, Eucgr.K01028, Eucgr.K01029, Eucgr.K01043, Eucgr.K01044, Eucgr.K01049, Eucgr.K01050, Eucgr.K01051, Eucgr.K01052, Eucgr.K01058, Eucgr.K01060, Eucgr.K01086, Eucgr.K01097,
Eucgr.K01105, Eucgr.K01127, Eucgr.K01130, Eucgr.K01164, Eucgr.K01172, Eucgr.K01212, Eucgr.K01214, Eucgr.K01225, Eucgr.K01253, Eucgr.K01257, Eucgr.K01259, Eucgr.K01262, Eucgr.K01267, Eucgr.K01270, Eucgr.K01275, Eucgr.K01284, Eucgr.K01292, Eucgr.K01296, Eucgr.K01299, Eucgr.K01300, Eucgr.K01314, Eucgr.K01320, Eucgr.K01329, Eucgr.K01335, Eucgr.K01345,
Eucgr.K01351, Eucgr.K01353, Eucgr.K01354, Eucgr.K01358, Eucgr.K01363, Eucgr.K01385, Eucgr.K01388, Eucgr.K01395, Eucgr.K01403, Eucgr.K01406, Eucgr.K01417, Eucgr.K01433, Eucgr.K01446, Eucgr.K01448, Eucgr.K01460, Eucgr.K01488, Eucgr.K01491, Eucgr.K01492, Eucgr.K01497, Eucgr.K01499, Eucgr.K01503, Eucgr.K01516, Eucgr.K01522, Eucgr.K01535, Eucgr.K01546,
Eucgr.K01547, Eucgr.K01565, Eucgr.K01566, Eucgr.K01572, Eucgr.K01581, Eucgr.K01611, Eucgr.K01624, Eucgr.K01627, Eucgr.K01629, Eucgr.K01650, Eucgr.K01651, Eucgr.K01668, Eucgr.K01670, Eucgr.K01689, Eucgr.K01692, Eucgr.K01705, Eucgr.K01711, Eucgr.K01722, Eucgr.K01736, Eucgr.K01742, Eucgr.K01761, Eucgr.K01766, Eucgr.K01783, Eucgr.K01787, Eucgr.K01801,
Eucgr.K01807, Eucgr.K01811, Eucgr.K01830, Eucgr.K01834, Eucgr.K01838, Eucgr.K01848, Eucgr.K01849, Eucgr.K01860, Eucgr.K01868, Eucgr.K01903, Eucgr.K01904, Eucgr.K01914, Eucgr.K01922, Eucgr.K01923, Eucgr.K01946, Eucgr.K01952, Eucgr.K01958, Eucgr.K01960, Eucgr.K01962, Eucgr.K01964, Eucgr.K01971, Eucgr.K01979, Eucgr.K01980, Eucgr.K01988, Eucgr.K02006,
Eucgr.K02020, Eucgr.K02024, Eucgr.K02028, Eucgr.K02030, Eucgr.K02044, Eucgr.K02056, Eucgr.K02090, Eucgr.K02092, Eucgr.K02122, Eucgr.K02125, Eucgr.K02126, Eucgr.K02137, Eucgr.K02149, Eucgr.K02163, Eucgr.K02166, Eucgr.K02185, Eucgr.K02214, Eucgr.K02219, Eucgr.K02220, Eucgr.K02223, Eucgr.K02237, Eucgr.K02239, Eucgr.K02240, Eucgr.K02249, Eucgr.K02277,
Eucgr.K02287, Eucgr.K02296, Eucgr.K02299, Eucgr.K02300, Eucgr.K02311, Eucgr.K02312, Eucgr.K02315, Eucgr.K02344, Eucgr.K02359, Eucgr.K02360, Eucgr.K02394, Eucgr.K02418, Eucgr.K02422, Eucgr.K02438, Eucgr.K02457, Eucgr.K02463, Eucgr.K02465, Eucgr.K02481, Eucgr.K02485, Eucgr.K02508, Eucgr.K02518, Eucgr.K02537, Eucgr.K02538, Eucgr.K02542, Eucgr.K02544,
Eucgr.K02550, Eucgr.K02566, Eucgr.K02574, Eucgr.K02575, Eucgr.K02585, Eucgr.K02596, Eucgr.K02598, Eucgr.K02617, Eucgr.K02618, Eucgr.K02630, Eucgr.K02633, Eucgr.K02669, Eucgr.K02700, Eucgr.K02707, Eucgr.K02720, Eucgr.K02724, Eucgr.K02727, Eucgr.K02728, Eucgr.K02730, Eucgr.K02733, Eucgr.K02734, Eucgr.K02736, Eucgr.K02743, Eucgr.K02744, Eucgr.K02762,
Eucgr.K02764, Eucgr.K02783, Eucgr.K02788, Eucgr.K02800, Eucgr.K02802, Eucgr.K02805, Eucgr.K02807, Eucgr.K02835, Eucgr.K02836, Eucgr.K02838, Eucgr.K02857, Eucgr.K02859, Eucgr.K02864, Eucgr.K02868, Eucgr.K02893, Eucgr.K02894, Eucgr.K02904, Eucgr.K02914, Eucgr.K02925, Eucgr.K02937, Eucgr.K02951, Eucgr.K02953, Eucgr.K02972, Eucgr.K02973, Eucgr.K02983,
Eucgr.K02985, Eucgr.K02986, Eucgr.K02987, Eucgr.K02997, Eucgr.K03004, Eucgr.K03006, Eucgr.K03010, Eucgr.K03012, Eucgr.K03018, Eucgr.K03042, Eucgr.K03051, Eucgr.K03104, Eucgr.K03106, Eucgr.K03113, Eucgr.K03142, Eucgr.K03149, Eucgr.K03152, Eucgr.K03161, Eucgr.K03171, Eucgr.K03178, Eucgr.K03182, Eucgr.K03188, Eucgr.K03195, Eucgr.K03201, Eucgr.K03202,
Eucgr.K03203, Eucgr.K03205, Eucgr.K03247, Eucgr.K03249, Eucgr.K03266, Eucgr.K03270, Eucgr.K03284, Eucgr.K03298, Eucgr.K03300, Eucgr.K03306, Eucgr.K03312, Eucgr.K03317, Eucgr.K03320, Eucgr.K03325, Eucgr.K03331, Eucgr.K03366, Eucgr.K03370, Eucgr.K03371, Eucgr.K03375, Eucgr.K03376, Eucgr.K03412, Eucgr.K03420, Eucgr.K03428, Eucgr.K03435, Eucgr.K03436,
Eucgr.K03441, Eucgr.K03454, Eucgr.K03458, Eucgr.K03464, Eucgr.K03482, Eucgr.K03496, Eucgr.K03502, Eucgr.K03510, Eucgr.K03526, Eucgr.K03543, Eucgr.K03563, Eucgr.K03572, Eucgr.K03580, Eucgr.K03590, Eucgr.K03598, Eucgr.K03608, Eucgr.L00001, Eucgr.L00009, Eucgr.L00011, Eucgr.L00017, Eucgr.L00026, Eucgr.L00037, Eucgr.L00038, Eucgr.L00040, Eucgr.L00043,
Eucgr.L00048, Eucgr.L00051, Eucgr.L00064, Eucgr.L00069, Eucgr.L00085, Eucgr.L00152, Eucgr.L00195, Eucgr.L00211, Eucgr.L00218, Eucgr.L00234, Eucgr.L00245, Eucgr.L00248, Eucgr.L00249, Eucgr.L00263, Eucgr.L00269, Eucgr.L00270, Eucgr.L00304, Eucgr.L00307, Eucgr.L00310, Eucgr.L00325, Eucgr.L00342, Eucgr.L00383, Eucgr.L00398, Eucgr.L00407, Eucgr.L00411,
Eucgr.L00416, Eucgr.L00476, Eucgr.L00481, Eucgr.L00497, Eucgr.L00542, Eucgr.L00640, Eucgr.L00643, Eucgr.L00645, Eucgr.L00653, Eucgr.L00654, Eucgr.L00661, Eucgr.L00678, Eucgr.L00680, Eucgr.L00681, Eucgr.L00736, Eucgr.L00773, Eucgr.L00776, Eucgr.L00781, Eucgr.L00782, Eucgr.L00817, Eucgr.L00820, Eucgr.L00874, Eucgr.L00875, Eucgr.L00891, Eucgr.L00901,
Eucgr.L00923, Eucgr.L00935, Eucgr.L00943, Eucgr.L00946, Eucgr.L00960, Eucgr.L00987, Eucgr.L00998, Eucgr.L01008, Eucgr.L01019, Eucgr.L01053, Eucgr.L01065, Eucgr.L01068, Eucgr.L01069, Eucgr.L01088, Eucgr.L01089, Eucgr.L01093, Eucgr.L01103, Eucgr.L01155, Eucgr.L01158, Eucgr.L01179, Eucgr.L01183, Eucgr.L01189, Eucgr.L01202, Eucgr.L01204, Eucgr.L01229,
Eucgr.L01253, Eucgr.L01254, Eucgr.L01280, Eucgr.L01284, Eucgr.L01291, Eucgr.L01292, Eucgr.L01293, Eucgr.L01317, Eucgr.L01320, Eucgr.L01337, Eucgr.L01338, Eucgr.L01356, Eucgr.L01367, Eucgr.L01413, Eucgr.L01420, Eucgr.L01446, Eucgr.L01449, Eucgr.L01474, Eucgr.L01483, Eucgr.L01520, Eucgr.L01527, Eucgr.L01540, Eucgr.L01573, Eucgr.L01641, Eucgr.L01644,
Eucgr.L01652, Eucgr.L01669, Eucgr.L01682, Eucgr.L01715, Eucgr.L01729, Eucgr.L01751, Eucgr.L01763, Eucgr.L01779, Eucgr.L01795, Eucgr.L01799, Eucgr.L01805, Eucgr.L01842, Eucgr.L01844, Eucgr.L01855, Eucgr.L01879, Eucgr.L01888, Eucgr.L01896, Eucgr.L01911, Eucgr.L01927, Eucgr.L01931, Eucgr.L01940, Eucgr.L01987, Eucgr.L02004, Eucgr.L02005, Eucgr.L02031,
Eucgr.L02047, Eucgr.L02072, Eucgr.L02097, Eucgr.L02099, Eucgr.L02104, Eucgr.L02128, Eucgr.L02133, Eucgr.L02138, Eucgr.L02147, Eucgr.L02186, Eucgr.L02187, Eucgr.L02203, Eucgr.L02245, Eucgr.L02287, Eucgr.L02289, Eucgr.L02311, Eucgr.L02314, Eucgr.L02322, Eucgr.L02325, Eucgr.L02330, Eucgr.L02337, Eucgr.L02349, Eucgr.L02365, Eucgr.L02369, Eucgr.L02379,
Eucgr.L02392, Eucgr.L02395, Eucgr.L02403, Eucgr.L02437, Eucgr.L02439, Eucgr.L02441, Eucgr.L02480, Eucgr.L02487, Eucgr.L02505, Eucgr.L02509, Eucgr.L02510, Eucgr.L02518, Eucgr.L02519, Eucgr.L02525, Eucgr.L02569, Eucgr.L02591, Eucgr.L02594, Eucgr.L02610, Eucgr.L02630, Eucgr.L02639, Eucgr.L02648, Eucgr.L02666, Eucgr.L02668, Eucgr.L02678, Eucgr.L02714,
Eucgr.L02718, Eucgr.L02725, Eucgr.L02728, Eucgr.L02742, Eucgr.L02813, Eucgr.L02823, Eucgr.L02829, Eucgr.L02857, Eucgr.L02883, Eucgr.L02926, Eucgr.L02934, Eucgr.L02977, Eucgr.L02986, Eucgr.L02993, Eucgr.L02994, Eucgr.L02995, Eucgr.L02996, Eucgr.L02999, Eucgr.L03012, Eucgr.L03037, Eucgr.L03043, Eucgr.L03057, Eucgr.L03082, Eucgr.L03099, Eucgr.L03117,
Eucgr.L03123, Eucgr.L03182, Eucgr.L03186, Eucgr.L03206, Eucgr.L03214, Eucgr.L03228, Eucgr.L03240, Eucgr.L03242, Eucgr.L03253, Eucgr.L03259, Eucgr.L03261, Eucgr.L03266, Eucgr.L03270, Eucgr.L03286, Eucgr.L03290, Eucgr.L03322, Eucgr.L03330, Eucgr.L03336, Eucgr.L03342, Eucgr.L03350, Eucgr.L03351, Eucgr.L03383, Eucgr.L03397, Eucgr.L03401, Eucgr.L03440,
Eucgr.L03443, Eucgr.L03465, Eucgr.L03497, Eucgr.L03509, Eucgr.L03511, Eucgr.L03521, Eucgr.L03542, Eucgr.L03566, Eucgr.L03570, Eucgr.L03582, Eucgr.L03589, Eucgr.L03614, Eucgr.L03660, Eucgr.L03681, Eucgr.L03691, Eucgr.L03694, Eucgr.L03714, Eucgr.L03738, Eucgr.L03739, Eucgr.L03769
